Fatty acids biosynthesis in Aquibium microcysteis NIBR3

Genome GCF_014495845.1 (Alphaproteobacteria); 15 of 15 orthologous groups present.

- AccA, Acetyl-CoA carboxylase alpha subunit (COG0825; EC 6.4.1.2): IAI54_RS22180 (WP_187969244.1, 316 aa)
- AccB, Biotin carboxyl carrier protein (COG0511): IAI54_RS03020 (WP_187970950.1, 153 aa)
- AccC, Biotin carboxylase (COG0439; EC 6.3.4.14): IAI54_RS03015 (WP_187970949.1, 447 aa)
- AccD, Acetyl-CoA carboxylase beta subunit (COG0777; EC 6.4.1.2): IAI54_RS24550 (WP_187969673.1, 308 aa)
- FabD, Malonyl CoA-acyl carrier protein transacylase (COG0331; EC 2.3.1.39): IAI54_RS28420 (WP_187970368.1, 312 aa)
- FabH, 3-oxoacyl-[acyl-carrier-protein] synthase III (COG0332; EC 2.3.1.41;EC 2.3.1.180): IAI54_RS00435 (WP_187970505.1, 323 aa), IAI54_RS09410 (WP_187972095.1, 373 aa)
- FabG, 3-oxoacyl-[acyl-carrier-protein] reductase (COG1028; EC 1.1.1.100): IAI54_RS00490 (WP_187970515.1, 258 aa), IAI54_RS01090 (WP_187970608.1, 250 aa), IAI54_RS01095 (WP_187970609.1, 414 aa), IAI54_RS01865 (WP_187970743.1, 251 aa), IAI54_RS03335 (WP_187971010.1, 289 aa), IAI54_RS03500 (WP_187971039.1, 290 aa), IAI54_RS04500 (WP_187971216.1, 252 aa), IAI54_RS04530 (WP_187971221.1, 528 aa), IAI54_RS04585 (WP_187971232.1, 246 aa), IAI54_RS04600 (WP_187971234.1, 262 aa), IAI54_RS05735 (WP_187971438.1, 251 aa), IAI54_RS05740 (WP_187971439.1, 249 aa), IAI54_RS07315 (WP_187971716.1, 259 aa), IAI54_RS11260 (WP_235679328.1, 248 aa), IAI54_RS11295 (WP_187972432.1, 293 aa), IAI54_RS11795 (WP_187972519.1, 253 aa), IAI54_RS11910 (WP_187972537.1, 248 aa), IAI54_RS11945 (WP_187972544.1, 248 aa), IAI54_RS11995 (WP_187972554.1, 251 aa), IAI54_RS12005 (WP_187972556.1, 259 aa), IAI54_RS12015 (WP_187972558.1, 265 aa), IAI54_RS12075 (WP_187972567.1, 242 aa), IAI54_RS12090 (WP_187972570.1, 256 aa), IAI54_RS12125 (WP_187972576.1, 254 aa), IAI54_RS12900 (WP_187972714.1, 245 aa), IAI54_RS13560 (WP_187972841.1, 260 aa), IAI54_RS16095 (WP_187968165.1, 252 aa), IAI54_RS16615 (WP_187968259.1, 272 aa), IAI54_RS16630 (WP_187968262.1, 258 aa), IAI54_RS17765 (WP_187968457.1, 250 aa), IAI54_RS18220 (WP_187968537.1, 262 aa), IAI54_RS18395 (WP_187968568.1, 240 aa), IAI54_RS19220 (WP_187968718.1, 238 aa), IAI54_RS19255 (WP_187968724.1, 262 aa), IAI54_RS19260 (WP_187968725.1, 251 aa), IAI54_RS19625 (WP_187968791.1, 251 aa), IAI54_RS19815 (WP_187968826.1, 262 aa), IAI54_RS20155 (WP_187968888.1, 243 aa), IAI54_RS20955 (WP_187969031.1, 251 aa), IAI54_RS21150 (WP_187969067.1, 685 aa), IAI54_RS21170 (WP_187969070.1, 250 aa), IAI54_RS21205 (WP_235679127.1, 242 aa), IAI54_RS23890 (WP_187969552.1, 248 aa), IAI54_RS24010 (WP_187973329.1, 246 aa), IAI54_RS24360 (WP_187969639.1, 252 aa), IAI54_RS24410 (WP_187969647.1, 255 aa), IAI54_RS24745 (WP_187969710.1, 249 aa), IAI54_RS24760 (WP_187969713.1, 269 aa), IAI54_RS25120 (WP_187969780.1, 233 aa), IAI54_RS25535 (WP_187969850.1, 254 aa), IAI54_RS25540 (WP_210321175.1, 326 aa), IAI54_RS27130 (WP_187970136.1, 248 aa), IAI54_RS28360 (WP_187970358.1, 253 aa), IAI54_RS28425 (WP_187970369.1, 245 aa), IAI54_RS28560 (WP_187970391.1, 254 aa), IAI54_RS28605 (WP_187973398.1, 241 aa), IAI54_RS28820 (WP_210321246.1, 284 aa), IAI54_RS29175 (WP_275403623.1, 69 aa)
- FabA, 3-hydroxymyristoyl/3-hydroxydecanoyl-[acyl carrier protein] dehydratase (COG0764; EC 4.2.1.59): IAI54_RS07560 (WP_187971762.1, 156 aa), IAI54_RS21710 (WP_187973290.1, 171 aa)
- FabI, Enoyl-[acyl-carrier-protein] reductase (COG0623; EC 1.3.1.9): IAI54_RS21700 (WP_187969163.1, 266 aa), IAI54_RS26235 (WP_187969974.1, 272 aa)
- FabB, 3-oxoacyl-[acyl-carrier-protein] synthase (COG0304; EC 2.3.1.41): IAI54_RS02095 (WP_187970784.1, 423 aa), IAI54_RS02100 (WP_187970785.1, 392 aa), IAI54_RS21705 (WP_187969164.1, 405 aa), IAI54_RS25075 (WP_187969771.1, 405 aa), IAI54_RS28435 (WP_187970370.1, 420 aa)
- PaaJ, Acetyl-CoA acetyltransferase (COG0183; EC 2.3.1.9): IAI54_RS10505 (WP_187972288.1, 393 aa), IAI54_RS11905 (WP_210321237.1, 337 aa), IAI54_RS11970 (WP_187972549.1, 381 aa), IAI54_RS12045 (WP_187973133.1, 393 aa), IAI54_RS14930 (WP_187967959.1, 402 aa), IAI54_RS17075 (WP_187968341.1, 402 aa), IAI54_RS18400 (WP_187968569.1, 395 aa), IAI54_RS20160 (WP_187968889.1, 393 aa), IAI54_RS20975 (WP_210321158.1, 406 aa), IAI54_RS27125 (WP_187970135.1, 388 aa)
- FadB, 3-hydroxyacyl-CoA dehydrogenase (COG1250; EC 1.1.1.35): IAI54_RS10495 (WP_187972286.1, 700 aa), IAI54_RS14925 (WP_187967958.1, 738 aa), IAI54_RS17030 (WP_187968334.1, 358 aa), IAI54_RS17615 (WP_187968430.1, 315 aa), IAI54_RS20200 (WP_187968896.1, 287 aa), IAI54_RS20970 (WP_187969034.1, 699 aa), IAI54_RS22375 (WP_187969279.1, 291 aa)
- CaiD, Enoyl-CoA hydratase/carnithine racemase (COG1024; EC 4.2.1.17;EC 4.2.1.149): IAI54_RS00310 (WP_187970482.1, 348 aa), IAI54_RS00595 (WP_187970536.1, 288 aa), IAI54_RS00600 (WP_187970537.1, 273 aa), IAI54_RS01070 (WP_187970605.1, 257 aa), IAI54_RS01115 (WP_187970613.1, 275 aa), IAI54_RS01855 (WP_187970741.1, 270 aa), IAI54_RS02810 (WP_187970913.1, 256 aa), IAI54_RS02915 (WP_235679364.1, 265 aa), IAI54_RS03930 (WP_187971114.1, 277 aa), IAI54_RS04175 (WP_187971158.1, 282 aa), IAI54_RS04190 (WP_187971160.1, 287 aa), IAI54_RS04330 (WP_187971186.1, 242 aa), IAI54_RS04465 (WP_187971210.1, 258 aa), IAI54_RS05240 (WP_187971348.1, 263 aa), IAI54_RS09870 (WP_235679313.1, 553 aa), IAI54_RS10495 (WP_187972286.1, 700 aa), IAI54_RS11925 (WP_187972540.1, 304 aa), IAI54_RS12070 (WP_187972566.1, 263 aa), IAI54_RS12610 (WP_187972663.1, 257 aa), IAI54_RS12655 (WP_187972672.1, 250 aa), IAI54_RS13265 (WP_187972785.1, 271 aa), IAI54_RS13315 (WP_235679353.1, 260 aa), IAI54_RS14925 (WP_187967958.1, 738 aa), IAI54_RS15280 (WP_187968021.1, 262 aa), IAI54_RS15940 (WP_235679068.1, 264 aa), IAI54_RS17010 (WP_187968330.1, 260 aa), IAI54_RS17755 (WP_187968455.1, 283 aa), IAI54_RS20180 (WP_187968893.1, 257 aa), IAI54_RS20930 (WP_187969027.1, 257 aa), IAI54_RS20970 (WP_187969034.1, 699 aa), IAI54_RS21020 (WP_187969044.1, 267 aa), IAI54_RS21050 (WP_235679433.1, 287 aa), IAI54_RS25570 (WP_187969856.1, 891 aa), IAI54_RS26170 (WP_187969961.1, 250 aa), IAI54_RS28500 (WP_187970380.1, 268 aa), IAI54_RS28650 (WP_235679199.1, 270 aa)
- CaiA, Acyl-CoA dehydrogenase (COG1960; EC 1.3.99.-): IAI54_RS01080 (WP_187970606.1, 397 aa), IAI54_RS01085 (WP_187970607.1, 334 aa), IAI54_RS01120 (WP_187970614.1, 388 aa), IAI54_RS01850 (WP_187970740.1, 384 aa), IAI54_RS02865 (WP_187970923.1, 405 aa), IAI54_RS04460 (WP_187971209.1, 373 aa), IAI54_RS04470 (WP_187971211.1, 387 aa), IAI54_RS05345 (WP_187971369.1, 391 aa), IAI54_RS05515 (WP_187971398.1, 542 aa), IAI54_RS07465 (WP_187971743.1, 549 aa), IAI54_RS10510 (WP_187972289.1, 400 aa), IAI54_RS10515 (WP_187972290.1, 384 aa), IAI54_RS10640 (WP_187972313.1, 405 aa), IAI54_RS11965 (WP_187972548.1, 383 aa), IAI54_RS11980 (WP_187972551.1, 337 aa), IAI54_RS12035 (WP_187972560.1, 405 aa), IAI54_RS12085 (WP_187972569.1, 390 aa), IAI54_RS14940 (WP_187967961.1, 390 aa), IAI54_RS14945 (WP_187967962.1, 598 aa), IAI54_RS16025 (WP_187968152.1, 388 aa), IAI54_RS16605 (WP_187968257.1, 413 aa), IAI54_RS17025 (WP_187968333.1, 391 aa), IAI54_RS18360 (WP_187968561.1, 596 aa), IAI54_RS20195 (WP_210321155.1, 391 aa), IAI54_RS20275 (WP_187968911.1, 436 aa), IAI54_RS21070 (WP_187969054.1, 390 aa), IAI54_RS26165 (WP_187969960.1, 589 aa), IAI54_RS27775 (WP_187970255.1, 386 aa), IAI54_RS28655 (WP_235679200.1, 419 aa), IAI54_RS28825 (WP_210321247.1, 401 aa)
- AcpP, Acyl carrier protein (COG0236): IAI54_RS02105 (WP_187970786.1, 93 aa), IAI54_RS07050 (WP_187971669.1, 382 aa), IAI54_RS25070 (WP_187973342.1, 86 aa), IAI54_RS25625 (WP_187969867.1, 881 aa), IAI54_RS28430 (WP_126700444.1, 78 aa)
